Organism: Mus musculus (translated from human by orthology)

Regulation collected from pathway and interaction resources:
1. Myc (Myc proto-oncogene protein) activates [this gene product] [SPIKE; PMID 17093053]
2. Ar (Androgen receptor) regulates transcription of [this gene product] [HTRIdb; PMID 20610535]

Target: Comtd1
Identifier: Q8BIG7
Protein name: Catechol O-methyltransferase domain-containing protein 1